Glycolysis / Gluconeogenesis in Pantoea stewartii
Subsystem of Pantoea.stewartii_5_model (LanCong07/maize), a genome-scale metabolic model of Pantoea stewartii. It holds 4 reactions and 2 genes.
The model file names no subsystems; reactions are grouped by the subsystem or pathway that their identifiers have in BiGG, VMH, KEGG or MetaCyc, so a group may be only a fragment of its pathway.

- D-Fructose 6-phosphate <-> Dihydroxyacetone + Glyceraldehyde 3-phosphate in the cytosol. Fructose 6-phosphate aldolase (EC 4.1.2), no gene assigned.
- ATP + H2O + Pyruvate -> AMP + 2 H+ + Phosphoenolpyruvate + Phosphate in the cytosol. Phosphoenolpyruvate synthase (EC 2.7.9.2), encoded by bin1_fa_18.
- Glycogen C6H10O5 -> Branching glycogen in the cytosol. 1,4-alpha-glucan branching enzyme (glycogen -> bglycogen) (EC 2.4.1.18), encoded by bin1_fa_4.
- Branching glycogen -> Glycogen C6H10O5 in the cytosol. Glycogen debranching enzyme (bglycogen -> glycogen) (EC 2.4.1.18), no gene assigned.

Genes: bin1_fa_4, bin1_fa_18